Organism: Spirodela polyrhiza
Source: MapMan bin assignment (PLAZA 5.0)

Genes assigned to this bin (2):
- Spipo18G0009400
- Spipo1G0036900

MapMan bin: RNA processing > messenger ribonucleoparticle (mRNP) export > TREX/THO mRNP trafficking complex > regulatory mRNA export factor (SDE5)
Identifier: 16.10.1.5
Parent bin: RNA processing > messenger ribonucleoparticle (mRNP) export > TREX/THO mRNP trafficking complex
